Purine nucleoside salvage in Olsenella porci

Class: Purine metabolism. Proteins placed by automatic annotation (unreviewed entries).

Member: purine-nucleoside phosphorylase (EC 2.4.2.1). Genes: FYJ68_06725 (A0A6N7XBS8)
  a purine 2'-deoxy-D-ribonucleoside + phosphate = a purine nucleobase + 2-deoxy-alpha-D-ribose 1-phosphate [RHEA:36431]
